MapMan bin: Protein biosynthesis > organelle machinery > mitochondrial ribosome > large ribosomal subunit proteome > component mtRPL14
Species: Marchantia polymorpha
Database: MapMan bin assignment (PLAZA 5.0)
Identifier: 17.7.1.1.13
Parent bin: Protein biosynthesis > organelle machinery > mitochondrial ribosome > large ribosomal subunit proteome

Genes assigned to this bin (1):
- Mapoly0049s0104
